Organism: Rattus norvegicus (translated from human by orthology)
Evidence: text mining, prediction, high-throughput screens or automatic expansion of pathway diagrams; not curated as such by hand

Text-mined or predicted regulation:
- Transcription factors without a cited paper, each regulates transcription of [this gene product]: A0A8I5ZMQ8, E2f4, Foxp1 [PAZAR, DoRothEA confidence D]; Rara [ReMap, DoRothEA confidence D]

Target: Dcun1d2
Identifier: D4AD48